L-threonine biosynthesis in Lysobacter capsici AZ78

Class: Amino-acid biosynthesis. Proteins placed by automatic annotation (unreviewed entries).

Sub-pathway: L-threonine from L-aspartate
Step 1 of 5: aspartate kinase (EC 2.7.2.4); homoserine dehydrogenase (EC 1.1.1.3). Genes: AZ78_2141 (A0A108U8N0)
  L-aspartate + ATP = 4-phospho-L-aspartate + ADP [RHEA:23776]
  L-homoserine + NAD(+) = L-aspartate 4-semialdehyde + NADH + H(+) [RHEA:15757]
  L-homoserine + NADP(+) = L-aspartate 4-semialdehyde + NADPH + H(+) [RHEA:15761]
Step 2 of 5: aspartate-semialdehyde dehydrogenase (EC 1.2.1.11). Genes: asd (AZ78_0128, A0A108U4U9)
  L-aspartate 4-semialdehyde + phosphate + NADP(+) = 4-phospho-L-aspartate + NADPH + H(+) [RHEA:24284]
Step 3 of 5: homoserine dehydrogenase (EC 1.1.1.3). Genes: AZ78_1830 (A0A125MMR9)
  L-homoserine + NAD(+) = L-aspartate 4-semialdehyde + NADH + H(+) [RHEA:15757]
  L-homoserine + NADP(+) = L-aspartate 4-semialdehyde + NADPH + H(+) [RHEA:15761]
Step 4 of 5: homoserine kinase (EC 2.7.1.39). Genes: thrB (AZ78_2142, A0A108U8Q1)
  L-homoserine + ATP = O-phospho-L-homoserine + ADP + H(+) [RHEA:13985]

Not placed at a step:
Other members. Genes: AZ78_1647 (A0A120AG64)
